One subsystem of EMBL GEMs Flavihumibacter petaseus NBRC 106054, a genome-scale metabolic model of Flavihumibacter petaseus NBRC 106054: 4 reactions and 5 genes.
The model file names no subsystems; reactions are grouped by the subsystem or pathway that their identifiers have in BiGG, VMH, KEGG or MetaCyc, so a group may be only a fragment of its pathway.

- Dihydroxyacetone phosphate => Methylglyoxal + Phosphate in the cytosol. Methylglyoxal synthase (EC 4.2.3.3), encoded by WP_046367879.1 (can also be spontaneous).
- H+ + Methylglyoxal + NADPH => Acetol + NADP+ in the cytosol. Aldose reductase (methylglyoxal) (EC 1.1.1.-), encoded by WP_046369834.1.
- Reduced glutathione + Methylglyoxal => (R)-S-Lactoylglutathione in the cytosol. Lactoylglutathione lyase (EC 4.4.1.5), encoded by WP_046368674.1.
- H2O + (R)-S-Lactoylglutathione => Reduced glutathione + H+ + D-Lactate in the cytosol. Hydroxyacylglutathione hydrolase (EC 3.1.2.6), encoded by WP_046367508.1 or WP_046371228.1.

Subsystem: Methylglyoxal Metabolism